Protein modification > lipidation > Cys-linked S-acylation
Tarenaya hassleriana, MapMan bin assignment (PLAZA 5.0)

Identifier: 18.3.3
Parent bin: Protein modification > lipidation
Child terms with annotated genes: Protein modification > lipidation > Cys-linked S-acylation > protein S-acyltransferase (4)

Protein modification > lipidation > Cys-linked S-acylation > protein S-acyltransferase (4):
- THA.LOC104799627
- THA.LOC104804427
- THA.LOC104819513
- THA.LOC104811016
